# Pentose phosphate pathway - Halobellus limi
KEGG pathway hlm00030
Organism: Halobellus limi (Prokaryotes > Archaea > Methanobacteriota > Halobellus)
Derived from the reference map by orthology, which does not show that the pathway is active here.
Class: Metabolism > Carbohydrate metabolism

The pentose phosphate pathway is a process of glucose turnover that produces NADPH as reducing equivalents and pentoses as essential parts of nucleotides. There are two different phases in the pathway. One is irreversible oxidative phase in which glucose-6P is converted to ribulose-5P by oxidative decarboxylation, and NADPH is generated. The other is reversible non-oxidative phase in which phosphorylated sugars are interconverted to generate xylulose-5P, ribulose-5P, and ribose-5P. Phosphoribosyl pyrophosphate (PRPP) formed from ribose-5P is an activated compound used in the biosynthesis of histidine and purine/pyrimidine nucleotides. This pathway map also shows the Entner-Doudoroff pathway where 6-P-gluconate is dehydrated and then cleaved into pyruvate and glyceraldehyde-3P.

Semi-phosphorylative Entner-Doudoroff pathway, gluconate => glycerate-3P (module M00308, complete in this genome):
Step 1: D-Gluconic acid => 2-Dehydro-3-deoxy-D-gluconate. D-Gluconic acid <=> 2-Dehydro-3-deoxy-D-gluconate + H2O (R01538, EC 4.2.1.140). Catalysed by gluconate/galactonate dehydratase: DV707_09645.
Step 2: 2-Dehydro-3-deoxy-D-gluconate => 2-Dehydro-3-deoxy-6-phospho-D-gluconate. ATP + 2-Dehydro-3-deoxy-D-gluconate <=> ADP + 2-Dehydro-3-deoxy-6-phospho-D-gluconate (R01541, EC 2.7.1.178). Catalysed by 2-dehydro-3-deoxyglucono/galactono-kinase: DV707_13670.
Step 3: 2-Dehydro-3-deoxy-6-phospho-D-gluconate <=> D-Glyceraldehyde 3-phosphate + Pyruvate (R05605, EC 4.1.2.14, 4.1.2.55). Catalysed by 2-dehydro-3-deoxy-phosphogluconate/2-dehydro-3-deoxy-6-phosphogalactonate aldolase: eda (DV707_08830), eda (DV707_14910).
Step 4: D-Glyceraldehyde 3-phosphate => 3-Phospho-D-glyceroyl phosphate. D-Glyceraldehyde 3-phosphate + Orthophosphate + NAD+ <=> 3-Phospho-D-glyceroyl phosphate + NADH + H+ (R01061, EC 1.2.1.12, 1.2.1.59). Catalysed by glyceraldehyde 3-phosphate dehydrogenase (phosphorylating): gap (DV707_12980); glyceraldehyde-3-phosphate dehydrogenase (NAD(P)+) (phosphorylating): DV707_12960. Alternatively: D-Glyceraldehyde 3-phosphate + Orthophosphate + NADP+ <=> 3-Phospho-D-glyceroyl phosphate + NADPH + H+ (R01063, EC 1.2.1.59). Catalysed by glyceraldehyde-3-phosphate dehydrogenase (NAD(P)+) (phosphorylating): DV707_12960.
Step 5: 3-Phospho-D-glyceroyl phosphate => 3-Phospho-D-glycerate. ATP + 3-Phospho-D-glycerate <=> ADP + 3-Phospho-D-glyceroyl phosphate (R01512, EC 2.7.2.3). Catalysed by phosphoglycerate kinase: pgk (DV707_12975).

Pentose phosphate pathway, oxidative phase, glucose-6P => ribulose-5P (module M00006, partly present):
Step 1: beta-D-Glucose 6-phosphate => D-Glucono-1,5-lactone 6-phosphate. beta-D-Glucose 6-phosphate + NAD+ <=> D-Glucono-1,5-lactone 6-phosphate + NADH + H+ (R10907, EC 1.1.1.388). Catalysed by NAD+ dependent glucose-6-phosphate dehydrogenase: DV707_13470.
Step 2: D-Glucono-1,5-lactone 6-phosphate => 6-Phospho-D-gluconate. Reaction R02035. No gene is listed for this step.
Step 3: 6-Phospho-D-gluconate => D-Ribulose 5-phosphate. 6-Phospho-D-gluconate + NADP+ <=> D-Ribulose 5-phosphate + CO2 + NADPH + H+ (R01528, EC 1.1.1.44). Catalysed by 6-phosphogluconate dehydrogenase: gnd (DV707_14620). Alternatively: 6-Phospho-D-gluconate + NAD+ <=> D-Ribulose 5-phosphate + CO2 + NADH + H+ (R10221, EC 1.1.1.343). Catalysed by 6-phosphogluconate dehydrogenase: gnd.

Further reactions:
  D-Ribulose 5-phosphate <=> D-Ribose 5-phosphate. D-Ribose 5-phosphate <=> D-Ribulose 5-phosphate (R01056, EC 5.3.1.6). Catalysed by ribose 5-phosphate isomerase A: DV707_01575.
  D-Fructose 6-phosphate <=> alpha-D-Glucose 6-phosphate. alpha-D-Glucose 6-phosphate <=> D-Fructose 6-phosphate (R13199, EC 5.3.1.9). Catalysed by glucose-6-phosphate isomerase: DV707_02200.
  alpha-D-Glucose 6-phosphate <=> beta-D-Glucose 6-phosphate (R02739, EC 5.3.1.9). Catalysed by glucose-6-phosphate isomerase: DV707_02200.
  D-Fructose 1,6-bisphosphate <=> D-Glyceraldehyde 3-phosphate. D-Fructose 1,6-bisphosphate <=> Glycerone phosphate + D-Glyceraldehyde 3-phosphate (R01068, EC 4.1.2.13). Catalysed by fructose-bisphosphate aldolase, class II: DV707_04495; fructose-bisphosphate aldolase, class I: DV707_02560, DV707_15080; fructose-bisphosphate aldolase / 2-amino-3,7-dideoxy-D-threo-hept-6-ulosonate synthase: DV707_12100.
  D-Ribose 5-phosphate <=> 5-Phospho-alpha-D-ribose 1-diphosphate. ATP + D-Ribose 5-phosphate <=> AMP + 5-Phospho-alpha-D-ribose 1-diphosphate (R01049, EC 2.7.6.1). Catalysed by ribose-phosphate pyrophosphokinase: DV707_01765.
  D-Glyceraldehyde => D-Glycerate. D-Glyceraldehyde + H2O + Oxidized ferredoxin <=> D-Glycerate + H+ + Reduced ferredoxin (R08571, EC 1.2.7.5). Catalysed by aldehyde:ferredoxin oxidoreductase: DV707_03470, DV707_09450, DV707_15395.
  D-Fructose 1,6-bisphosphate => D-Fructose 6-phosphate. D-Fructose 1,6-bisphosphate + H2O <=> D-Fructose 6-phosphate + Orthophosphate (R00762, EC 3.1.3.11). Catalysed by fructose-1,6-bisphosphatase I: DV707_09140.
  alpha-D-Glucose 6-phosphate <=> beta-D-Fructose 6-phosphate (R02740, EC 5.3.1.9). Catalysed by glucose-6-phosphate isomerase: DV707_02200.
  D-Glycerate => 2-Phospho-D-glycerate. D-Glycerate + ATP <=> 2-Phospho-D-glycerate + ADP (R08572, EC 2.7.1.165). Catalysed by glycerate 2-kinase: DV707_10475.
  D-Glucose => D-Glucono-1,5-lactone. D-Glucose + Quinone <=> D-Glucono-1,5-lactone + Hydroquinone (R00305, EC 1.1.5.9). Catalysed by glucose dehydrogenase: DV707_08900.
  D-Glucono-1,5-lactone => D-Gluconic acid. D-Glucono-1,5-lactone + H2O <=> D-Gluconic acid (R01519, EC 3.1.1.17). Catalysed by gluconolactonase: DV707_16910.
  alpha-D-Ribose 1-phosphate <=> D-Ribose 5-phosphate (R01057, EC 5.4.2.2, 5.4.2.7). Catalysed by phosphomannomutase / phosphoglucomutase: glmM (DV707_01020); phosphopentomutase: DV707_07920.
  beta-D-Glucose <=> D-Glucono-1,5-lactone. beta-D-Glucose + NAD+ <=> D-Glucono-1,5-lactone + NADH + H+ (R01520, EC 1.1.1.47). Catalysed by glucose 1-dehydrogenase: DV707_14875.
  beta-D-Glucose <=> D-Glucono-1,5-lactone. beta-D-Glucose + NADP+ <=> D-Glucono-1,5-lactone + NADPH + H+ (R01521, EC 1.1.1.47). Catalysed by glucose 1-dehydrogenase: DV707_14875.
  2-Deoxy-D-ribose 1-phosphate <=> 2-Deoxy-D-ribose 5-phosphate (R02749, EC 5.4.2.7). Catalysed by phosphopentomutase: DV707_07920.
  2-Deoxy-D-ribose 5-phosphate <=> D-Glyceraldehyde 3-phosphate. 2-Deoxy-D-ribose 5-phosphate <=> D-Glyceraldehyde 3-phosphate + Acetaldehyde (R01066, EC 4.1.2.4). Catalysed by deoxyribose-phosphate aldolase: deoC (DV707_04800).
  D-Ribose 1,5-bisphosphate <=> D-Ribulose 1,5-bisphosphate (R10555, EC 5.3.1.29). Catalysed by ribose 1,5-bisphosphate isomerase: DV707_08745.
  alpha-D-Ribose 1-phosphate => D-Ribose 1,5-bisphosphate. alpha-D-Ribose 1-phosphate + ATP <=> D-Ribose 1,5-bisphosphate + ADP (R13089, EC 2.7.1.239). Catalysed by alpha-D-ribose-1-phosphate 5-kinase (ATP): DV707_04840.

Other genes on the map:
  DV707_10565: glucose dehydrogenase [K22969; EC 1.1.1.47]

Modules complete in this genome:
  PRPP biosynthesis, ribose-5P => PRPP (M00005)
  Semi-phosphorylative Entner-Doudoroff pathway, gluconate => glycerate-3P (M00308)
  Pentose bisphosphate pathway (nucleoside degradation), archaea, nucleoside/NMP => 3-PGA/glycerone phosphate (M00968)
